Organism: Roseivivax isoporae LMG 25204. Proteins placed by automatic annotation (unreviewed entries).

Sub-pathway: L-seryl-tRNA(Sec) from L-serine and tRNA(Sec)
Step 1 of 1: serine--tRNA ligase (EC 6.1.1.11). Genes: serS (RISW2_04510, X7F9H5)
  tRNA(Sec) + L-serine + ATP = L-seryl-tRNA(Sec) + AMP + diphosphate + H(+) [RHEA:42580]
  tRNA(Ser) + L-serine + ATP = L-seryl-tRNA(Ser) + AMP + diphosphate + H(+) [RHEA:12292]

Pathway: selenocysteinyl-tRNA(Sec) biosynthesis (aminoacyl-trna biosynthesis) in Roseivivax isoporae LMG 25204.
